A KEGG organism pathway
Organism: Tenacibaculum vairaonense (Prokaryotes > Bacteria > Bacteroidota > Tenacibaculum)
Genes are placed on KEGG's reference pathway by orthology. The organism may not use every step.
Only part of this genome's gene assignments is listed here.

Reactions:
  UDP-N-acetyl-alpha-D-glucosamine => UDP-N-acetyl-3-(1-carboxyvinyl)-D-glucosamine. Phosphoenolpyruvate + UDP-N-acetyl-alpha-D-glucosamine <=> UDP-N-acetyl-3-(1-carboxyvinyl)-D-glucosamine + Orthophosphate (R00660, EC 2.5.1.7). Catalysed by UDP-N-acetylglucosamine 1-carboxyvinyltransferase: murA (T19A02B_3919).
  UDP-N-acetylmuramoyl-L-alanine => UDP-N-acetylmuramoyl-L-alanyl-D-glutamate. ATP + UDP-N-acetylmuramoyl-L-alanine + D-Glutamate <=> ADP + Orthophosphate + UDP-N-acetylmuramoyl-L-alanyl-D-glutamate (R02783, EC 6.3.2.9). Catalysed by UDP-N-acetylmuramoylalanine--D-glutamate ligase: murD (T19A02B_2427).
  UDP-N-acetylmuramoyl-L-alanyl-gamma-D-glutamyl-L-lysine + D-Alanyl-D-alanine => UDPMurNAc(oyl-L-Ala-D-gamma-Glu-L-Lys-D-Ala-D-Ala). ATP + UDP-N-acetylmuramoyl-L-alanyl-gamma-D-glutamyl-L-lysine + D-Alanyl-D-alanine <=> ADP + Orthophosphate + UDPMurNAc(oyl-L-Ala-D-gamma-Glu-L-Lys-D-Ala-D-Ala) (R04573, EC 6.3.2.10). Catalysed by UDP-N-acetylmuramoyl-tripeptide--D-alanyl-D-alanine ligase: murF (T19A02B_2342).
  MurAc(oyl-L-Ala-D-gamma-Glu-L-Lys-D-Ala-D-Ala)-diphospho-undecaprenol => Undecaprenyl-diphospho-N-acetylmuramoyl-(N-acetylglucosamine)-L-alanyl-gamma-D-glutamyl-L-lysyl-D-alanyl-D-alanine. MurAc(oyl-L-Ala-D-gamma-Glu-L-Lys-D-Ala-D-Ala)-diphospho-undecaprenol + UDP-N-acetyl-alpha-D-glucosamine <=> Undecaprenyl-diphospho-N-acetylmuramoyl-(N-acetylglucosamine)-L-alanyl-gamma-D-glutamyl-L-lysyl-D-alanyl-D-alanine + UDP (R05662, EC 2.4.1.227). Catalysed by UDP-N-acetylglucosamine--N-acetylmuramyl-(pentapeptide) pyrophosphoryl-undecaprenol N-acetylglucosamine transferase: murG (T19A02B_2425).
  UDP-N-acetylmuramoyl-L-alanyl-D-glutamate => UDP-N-acetylmuramoyl-L-alanyl-gamma-D-glutamyl-meso-2,6-diaminopimelate. ATP + UDP-N-acetylmuramoyl-L-alanyl-D-glutamate + meso-2,6-Diaminoheptanedioate <=> ADP + Orthophosphate + UDP-N-acetylmuramoyl-L-alanyl-gamma-D-glutamyl-meso-2,6-diaminopimelate (R02788, EC 6.3.2.13). Catalysed by UDP-N-acetylmuramoyl-L-alanyl-D-glutamate--2,6-diaminopimelate ligase: murE (T19A02B_2429).
  UDP-N-acetylmuramoyl-L-alanyl-gamma-D-glutamyl-meso-2,6-diaminopimelate + D-Alanyl-D-alanine => UDP-N-acetylmuramoyl-L-alanyl-D-glutamyl-6-carboxy-L-lysyl-D-alanyl-D-alanine. ATP + UDP-N-acetylmuramoyl-L-alanyl-gamma-D-glutamyl-meso-2,6-diaminopimelate + D-Alanyl-D-alanine <=> ADP + Orthophosphate + UDP-N-acetylmuramoyl-L-alanyl-D-glutamyl-6-carboxy-L-lysyl-D-alanyl-D-alanine (R04617, EC 6.3.2.10). Catalysed by UDP-N-acetylmuramoyl-tripeptide--D-alanyl-D-alanine ligase: murF.
  Undecaprenyl-diphospho-N-acetylmuramoyl-L-alanyl-D-glutamyl-meso-2,6-diaminopimeloyl-D-alanyl-D-alanine => Undecaprenyl-diphospho-N-acetylmuramoyl-(N-acetylglucosamine)-L-alanyl-D-glutamyl-meso-2,6-diaminopimeloyl-D-alanyl-D-alanine. Undecaprenyl-diphospho-N-acetylmuramoyl-L-alanyl-D-glutamyl-meso-2,6-diaminopimeloyl-D-alanyl-D-alanine + UDP-N-acetyl-alpha-D-glucosamine <=> Undecaprenyl-diphospho-N-acetylmuramoyl-(N-acetylglucosamine)-L-alanyl-D-glutamyl-meso-2,6-diaminopimeloyl-D-alanyl-D-alanine + UDP (R05032, EC 2.4.1.227). Catalysed by UDP-N-acetylglucosamine--N-acetylmuramyl-(pentapeptide) pyrophosphoryl-undecaprenol N-acetylglucosamine transferase: murG.
  D-Alanine <=> D-Alanyl-D-alanine. ATP + 2 D-Alanine <=> ADP + Orthophosphate + D-Alanyl-D-alanine (R01150, EC 6.3.2.4). Catalysed by D-alanine-D-alanine ligase: ddl (T19A02B_1316).
  trans,trans-Farnesyl diphosphate => di-trans,poly-cis-Undecaprenyl diphosphate. trans,trans-Farnesyl diphosphate + 8 Isopentenyl diphosphate <=> di-trans,poly-cis-Undecaprenyl diphosphate + 8 Diphosphate (R06447, EC 2.5.1.31). Catalysed by undecaprenyl diphosphate synthase: ispU (T19A02B_3840).
  di-trans,poly-cis-Undecaprenyl diphosphate => di-trans,poly-cis-Undecaprenyl phosphate. di-trans,poly-cis-Undecaprenyl diphosphate + H2O <=> di-trans,poly-cis-Undecaprenyl phosphate + Orthophosphate (R05627, EC 3.6.1.27). Catalysed by undecaprenyl-diphosphatase: uppP (T19A02B_3666); undecaprenyl-diphosphatase: T19A02B_1538.

Other genes on the map:
  T19A02B_2430: Cell division protein FtsI (Peptidoglycan synthetase) [K03587; EC 3.4.16.4]

Name of this pathway: Peptidoglycan biosynthesis - Tenacibaculum vairaonense
KEGG pathway tvai00550
Class: Metabolism > Glycan biosynthesis and metabolism
